Pathway: Glycerophospholipid metabolism - Eurytemora carolleeae
KEGG pathway eaf00564
Organism: Eurytemora carolleeae (Eukaryotes > Animals > other Arthropods > Crustaceans)
The steps and any description are KEGG's general ones. This genome's genes are matched to them by orthology.
Class: Metabolism > Lipid metabolism

[Phosphatidylcholine (PC) biosynthesis, choline => PC (module M00090, complete in this genome)]
1) Choline => Choline phosphate. ATP + Choline <=> ADP + Choline phosphate (R01021, EC 2.7.1.32). Catalysed by choline/ethanolamine kinase: 111696650.
2) Choline phosphate => CDP-choline. CTP + Choline phosphate <=> Diphosphate + CDP-choline (R01890, EC 2.7.7.15). Catalysed by choline-phosphate cytidylyltransferase: 111696346.
3) CDP-choline => Phosphatidylcholine. CDP-choline + 1,2-Diacyl-sn-glycerol <=> CMP + Phosphatidylcholine (R01321, EC 2.7.8.2). Catalysed by choline/ethanolamine phosphotransferase: bbc (111704072).

[Phosphatidylethanolamine (PE) biosynthesis, ethanolamine => PE (module M00092, complete in this genome)]
1) Ethanolamine => Ethanolamine phosphate. ATP + Ethanolamine <=> ADP + Ethanolamine phosphate (R01468, EC 2.7.1.82). Catalysed by ethanolamine kinase: eas (111702508); choline/ethanolamine kinase: 111696650.
2) Ethanolamine phosphate => CDP-ethanolamine. CTP + Ethanolamine phosphate <=> Diphosphate + CDP-ethanolamine (R02038, EC 2.7.7.14). Catalysed by ethanolamine-phosphate cytidylyltransferase: Pect (111710444).
3) CDP-ethanolamine => Phosphatidylethanolamine. CDP-ethanolamine + 1,2-Diacyl-sn-glycerol <=> CMP + Phosphatidylethanolamine (R02057, EC 2.7.8.1). Catalysed by ethanolaminephosphotransferase: 111712615; choline/ethanolamine phosphotransferase: bbc.

[Phosphatidylethanolamine (PE) biosynthesis, PA => PS => PE (module M00093, partly present)]
1) Phosphatidate => CDP-diacylglycerol. CTP + Phosphatidate <=> Diphosphate + CDP-diacylglycerol (R01799, EC 2.7.7.41). Catalysed by phosphatidate cytidylyltransferase: Cds (111696164), 111697225.
2) CDP-diacylglycerol => Phosphatidylserine. Reaction R01800. No gene is listed for this step.
3) Phosphatidylserine => Phosphatidylethanolamine. Phosphatidylserine <=> Phosphatidylethanolamine + CO2 (R02055, EC 4.1.1.65). Catalysed by phosphatidylserine decarboxylase: 111707149, 111710570, 111710632.

[Further reactions]
Choline => Acetylcholine. Acetyl-CoA + Choline <=> CoA + Acetylcholine (R01023, EC 2.3.1.6). Catalysed by choline O-acetyltransferase: 111700202.
Acetylcholine => Choline. Acetylcholine + H2O <=> Choline + Acetate (R01026, EC 3.1.1.7). Catalysed by acetylcholinesterase: 111696990, 111709136, 111716232, 111716807, 111717421.
Phosphatidylcholine => Phosphatidate. Phosphatidylcholine + H2O <=> Phosphatidate + Choline (R01310, EC 3.1.4.4). Catalysed by phospholipase D1/2: 111695629, 111698486, 111698596, 111714975; phospholipase D3/4: 111705186.
Phosphatidate => 1,2-Diacyl-sn-glycerol. Phosphatidate + H2O <=> 1,2-Diacyl-sn-glycerol + Orthophosphate (R02239, EC 3.1.3.4). Catalysed by phospholipid phosphatase: 111698330, 111699437, 111702610, 111709828; phosphatidate phosphatase LPIN: Lpin (111707498), 111710971; diacylglycerol diphosphate phosphatase / phosphatidate phosphatase: 111695904.
1,2-Diacyl-sn-glycerol => Phosphatidate. ATP + 1,2-Diacyl-sn-glycerol <=> ADP + Phosphatidate (R02240, EC 2.7.1.107). Catalysed by diacylglycerol kinase (ATP): 111697830, 111701998, 111710436, 111712948, 111714988.
Phosphatidylcholine => 1-Acyl-sn-glycero-3-phosphocholine. Phosphatidylcholine + H2O <=> 1-Acyl-sn-glycero-3-phosphocholine + Fatty acid (R01315, EC 3.1.1.4). Catalysed by secretory phospholipase A2: GXIVsPLA2 (111697583), 111706257, 111708238, 111711922, 111716294; phospholipase B1, membrane-associated: 111697031; calcium-independent phospholipase A2: iPLA2-VIA (111710089).
1-Acyl-sn-glycero-3-phosphocholine => Phosphatidylcholine. Acyl-CoA + 1-Acyl-sn-glycero-3-phosphocholine <=> CoA + Phosphatidylcholine (R01318, EC 2.3.1.23). Catalysed by lysophosphatidylcholine acyltransferase / lyso-PAF acetyltransferase: 111702448, 111714703, 111715251; lysophospholipid acyltransferase 5: 111701929, 111713988.
1-Acyl-sn-glycero-3-phosphocholine => sn-Glycero-3-phosphocholine. 1-Acyl-sn-glycero-3-phosphocholine + H2O <=> sn-Glycero-3-phosphocholine + Fatty acid (R02746, EC 3.1.1.5). Catalysed by lysophospholipase III: 111705478, 111710844; phospholipase B1, membrane-associated: 111697031; lysophospholipid hydrolase: 111698006, 111715256, 111717086.
sn-Glycero-3-phosphocholine => sn-Glycerol 3-phosphate + Choline. sn-Glycero-3-phosphocholine + H2O <=> Choline + sn-Glycerol 3-phosphate (R01030, EC 3.1.4.2, 3.1.4.46). Catalysed by glycerophosphoryl diester phosphodiesterase: 111697496, 111702556; glycerophosphocholine phosphodiesterase GPCPD1: 111701033.
sn-Glycerol 3-phosphate <=> Glycerone phosphate. sn-Glycerol 3-phosphate + NAD+ <=> Glycerone phosphate + NADH + H+ (R00842, EC 1.1.1.8). Catalysed by glycerol-3-phosphate dehydrogenase (NAD+): Gpdh1 (111705430).
1-Acyl-sn-glycerol 3-phosphate => Phosphatidate. Phosphatidate + CoA <=> 1-Acyl-sn-glycerol 3-phosphate + Acyl-CoA (R02241, EC 2.3.1.51). Catalysed by lysophosphatidate acyltransferase: 111708166, 111708168; lysocardiolipin and lysophospholipid acyltransferase: 111694927; lysophosphatidic acid acyltransferase / lysophosphatidylinositol acyltransferase: 111697011.
sn-Glycerol 3-phosphate <=> Glycerone phosphate. sn-Glycerol 3-phosphate + FAD <=> Glycerone phosphate + FADH2 (R00848, EC 1.1.5.3). Catalysed by glycerol-3-phosphate dehydrogenase: Gpo1 (111717803).
sn-Glycerol 3-phosphate => 1-Acyl-sn-glycerol 3-phosphate. sn-Glycerol 3-phosphate + Acyl-CoA <=> 1-Acyl-sn-glycerol 3-phosphate + CoA (R00851, EC 2.3.1.15). Catalysed by glycerol-3-phosphate O-acyltransferase 3/4: Gpat4 (111710904).
Phosphatidylcholine => Phosphatidylserine. Phosphatidylcholine + L-Serine <=> Phosphatidylserine + Choline (R07377). Catalysed by phosphatidylserine synthase 1: 111697928.
2-Acyl-sn-glycero-3-phosphocholine => sn-Glycero-3-phosphocholine. 2-Acyl-sn-glycero-3-phosphocholine + H2O <=> sn-Glycero-3-phosphocholine + Fatty acid (R02747, EC 3.1.1.5). Catalysed by lysophospholipase II: 111699677, 111699814, 111704590, 111706134; phospholipase B1, membrane-associated: 111697031; lysophospholipid hydrolase: 111698006, 111715256, 111717086.
Phosphatidylethanolamine => Phosphatidate. Phosphatidylethanolamine + H2O <=> Ethanolamine + Phosphatidate (R02051, EC 3.1.4.4). Catalysed by phospholipase D1/2: 111695629, 111698486, 111698596, 111714975; phospholipase D3/4: 111705186.
Phosphatidylethanolamine => Ethanolamine phosphate + 1,2-Diacyl-sn-glycerol. Phosphatidylethanolamine + H2O <=> 1,2-Diacyl-sn-glycerol + Ethanolamine phosphate (R02052, EC 3.1.4.62). Catalysed by sphingomyelin synthase / ceramide phosphoethanolamine synthase / phosphatidylethanolamine phospholipase C: 111704634, 111709011; ceramide phosphoethanolamine synthase / phosphatidylethanolamine phospholipase C: 111706569.
Ethanolamine phosphate => Acetaldehyde. Ethanolamine phosphate + H2O <=> Acetaldehyde + Ammonia + Orthophosphate (R00748, EC 4.2.3.2). Catalysed by ethanolamine-phosphate phospho-lyase: 111703083, 111711729.
Ethanolamine phosphate => N-Methylethanolamine phosphate. S-Adenosyl-L-methionine + Ethanolamine phosphate <=> S-Adenosyl-L-homocysteine + N-Methylethanolamine phosphate (R02037, EC 2.1.1.103). Catalysed by phosphoethanolamine N-methyltransferase: 111696920.
N-Methylethanolamine phosphate => Phosphodimethylethanolamine. S-Adenosyl-L-methionine + N-Methylethanolamine phosphate <=> S-Adenosyl-L-homocysteine + Phosphodimethylethanolamine (R06868, EC 2.1.1.103). Catalysed by phosphoethanolamine N-methyltransferase: 111696920.
Phosphodimethylethanolamine => Choline phosphate. S-Adenosyl-L-methionine + Phosphodimethylethanolamine <=> S-Adenosyl-L-homocysteine + Choline phosphate (R06869, EC 2.1.1.103). Catalysed by phosphoethanolamine N-methyltransferase: 111696920.
Phosphatidylethanolamine => 1-Acyl-sn-glycero-3-phosphoethanolamine. Phosphatidylethanolamine + H2O <=> 1-Acyl-sn-glycero-3-phosphoethanolamine + Fatty acid (R02053, EC 3.1.1.4). Catalysed by secretory phospholipase A2: GXIVsPLA2, 111706257, 111708238, 111711922, 111716294; phospholipase B1, membrane-associated: 111697031; calcium-independent phospholipase A2: iPLA2-VIA.
1-Acyl-sn-glycero-3-phosphoethanolamine => sn-Glycero-3-phosphoethanolamine. 1-Acyl-sn-glycero-3-phosphoethanolamine + H2O <=> Fatty acid + sn-Glycero-3-phosphoethanolamine (R03416, EC 3.1.1.5). Catalysed by phospholipase B1, membrane-associated: 111697031; lysophospholipid hydrolase: 111698006, 111715256, 111717086.
sn-Glycero-3-phosphoethanolamine => Ethanolamine + sn-Glycerol 3-phosphate. sn-Glycero-3-phosphoethanolamine + H2O <=> Ethanolamine + sn-Glycerol 3-phosphate (R01470, EC 3.1.4.2, 3.1.4.46). Catalysed by glycerophosphoryl diester phosphodiesterase: 111697496, 111702556; glycerophosphocholine phosphodiesterase GPCPD1: 111701033.
1-Acyl-sn-glycero-3-phosphoethanolamine => Phosphatidylethanolamine. Phosphatidylethanolamine + CoA <=> 1-Acyl-sn-glycero-3-phosphoethanolamine + Acyl-CoA (R04480, EC 2.3.1.23). Catalysed by lysophospholipid acyltransferase 5: 111701929, 111713988.
2-Acyl-sn-glycero-3-phosphoethanolamine => sn-Glycero-3-phosphoethanolamine. 2-Acyl-sn-glycero-3-phosphoethanolamine + H2O <=> Fatty acid + sn-Glycero-3-phosphoethanolamine (R03417, EC 3.1.1.5). Catalysed by lysophospholipase II: 111699677, 111699814, 111704590, 111706134; phospholipase B1, membrane-associated: 111697031; lysophospholipid hydrolase: 111698006, 111715256, 111717086.
Phosphatidylethanolamine => Phosphatidylserine. Phosphatidylethanolamine + L-Serine <=> Phosphatidylserine + Ethanolamine (R07376, EC 2.7.8.29). Catalysed by phosphatidylserine synthase 2: 111703037.
CDP-diacylglycerol => Phosphatidylglycerophosphate. CDP-diacylglycerol + sn-Glycerol 3-phosphate <=> CMP + Phosphatidylglycerophosphate (R01801, EC 2.7.8.5). Catalysed by CDP-diacylglycerol---glycerol-3-phosphate 3-phosphatidyltransferase: PGS1 (111714516).
CDP-diacylglycerol + Phosphatidylglycerol => Cardiolipin. Phosphatidylglycerol + CDP-diacylglycerol <=> Cardiolipin + CMP (R02030, EC 2.7.8.41). Catalysed by cardiolipin synthase (CMP-forming): CLS (111704208).
Monolysocardiolipin => Cardiolipin. Acyl-CoA + Monolysocardiolipin <=> CoA + Cardiolipin (R09037, EC 2.3.1.-). Catalysed by monolysocardiolipin acyltransferase: Taz (111697353); lysocardiolipin and lysophospholipid acyltransferase: 111694927.
CDP-diacylglycerol => 1-Phosphatidyl-D-myo-inositol. CDP-diacylglycerol + myo-Inositol <=> CMP + 1-Phosphatidyl-D-myo-inositol (R01802, EC 2.7.8.11). Catalysed by CDP-diacylglycerol--inositol 3-phosphatidyltransferase: Pis (111698471).
1-Acylglycerophosphoinositol => 1-Phosphatidyl-D-myo-inositol. Acyl-CoA + 1-Acylglycerophosphoinositol <=> CoA + 1-Phosphatidyl-D-myo-inositol (R09034, EC 2.3.1.-). Catalysed by lysocardiolipin and lysophospholipid acyltransferase: 111694927; lysophospholipid acyltransferase 7: 111715064; lysophosphatidic acid acyltransferase / lysophosphatidylinositol acyltransferase: 111697011.
1-Acyl-sn-glycero-3-phosphoserine => Phosphatidylserine. Acyl-CoA + 1-Acyl-sn-glycero-3-phosphoserine <=> CoA + Phosphatidylserine (R09035, EC 2.3.1.-). Catalysed by lysophospholipid acyltransferase 5: 111701929, 111713988.
1-Acyl-sn-glycero-3-phosphoglycerol => Phosphatidylglycerol. Acyl-CoA + 1-Acyl-sn-glycero-3-phosphoglycerol <=> CoA + Phosphatidylglycerol (R09036, EC 2.3.1.-). Catalysed by lysophosphatidylcholine acyltransferase / lyso-PAF acetyltransferase: 111702448, 111714703, 111715251; lysocardiolipin and lysophospholipid acyltransferase: 111694927; lysophosphatidylglycerol acyltransferase 1: 111695309.

[Modules complete in this genome]
Phosphatidylcholine (PC) biosynthesis, choline => PC (M00090)
Phosphatidylethanolamine (PE) biosynthesis, ethanolamine => PE (M00092)
